Fatty acid beta-oxidation in Zancudomyces culisetae

Class: Lipid metabolism. Proteins placed by automatic annotation (unreviewed entries).

Other members. Genes: AX774_g3915 (A0A1R1PNS9), AX774_g338 (A0A1R1PYR5)
